ABC transporters - Pseudomonas tremae
KEGG pathway ptre02010
Organism: Pseudomonas tremae (Prokaryotes > Bacteria > other Gammaproteobacteria > Pseudomonas)
Projected from a reference pathway through KEGG orthologs, so not all of it need apply to this organism.
Only part of this genome's gene assignments is listed here.
Class: Environmental Information Processing > Membrane transport

[Interactions and regulation (reference wiring, genes placed by orthology)]
* Sulfate/Thiosulfate is linked to the complex of cysW + cysT (relation type not given).
* Orthophosphate is linked to the complex of pstA + I9H09_13210 [pstS] (relation type not given).
* L-Lysine/L-Arginine/L-Ornithine is linked to I9H09_18010 [hisP] (relation type not given).
* Orthophosphoric monoester is linked to phnE (relation type not given).
* L-Histidine is linked to I9H09_18010 [hisP] (relation type not given).
* L-Glutamate/L-Aspartate is linked to the complex of I9H09_18310 [gltJ] + I9H09_18305 [gltI] (relation type not given).
* Molybdate is linked to the complex of modC + modB + modA (relation type not given).
* L-Cystine is linked to the complex of yecC + tcyL + tcyJ (relation type not given).
* L-Amino acid is linked to I9H09_05140 [aapQ] (relation type not given).
* Lipoprotein is linked to lolD (relation type not given).
* Putrescine is linked to potA (relation type not given).
* L-Arginine/L-Ornithine is linked to I9H09_08045 [aotM] (relation type not given).
* Lipopolysaccharide is linked to the complex of lptB + lptG + lptF (relation type not given).
* Heme is linked to the complex of ccmA + ccmB (relation type not given).
* Maltose/Maltodextrin is linked to ugpC (relation type not given).
* Betaine/Choline/L-Proline is linked to I9H09_20190 [opuC] (relation type not given).
* Galactose oligosaccharide/Cyclomaltodextrin/Maltodextrin is linked to ugpC (relation type not given).
* Mannitol/D-Sorbitol is linked to ugpC (relation type not given).
* D-Methionine is linked to I9H09_01830 [metQ] (relation type not given).
* Urea is linked to the complex of urtE + urtD + urtC + urtB + urtA (relation type not given).
* Dipeptide/Heme/5-Aminolevulinate is linked to the complex of I9H09_20150 [dppF] + I9H09_20140 [dppC] + I9H09_20135 [dppB] + I9H09_00125 [dppA]/I9H09_20110 [dppA]/I9H09_20115 [dppA] (relation type not given).
* alpha,alpha-Trehalose/Maltose is linked to the complex of ugpC + I9H09_00280 [thuG] + I9H09_00285 [thuF] (relation type not given).
* Fe(III)dicitrate is linked to fecE (relation type not given).
* Phospholipid is linked to the complex of mlaE + mlaD (relation type not given).
* D-Glucose/D-Mannose is linked to the complex of I9H09_05315 [gtsC] + I9H09_05305 [gtsA] (relation type not given).
* Adenosine/Inosine/Uridine is linked to I9H09_04025 [bmpA] (relation type not given).
* Zinc cation is linked to znuA (relation type not given).
* L-Arabinose is linked to the complex of araG + araH (relation type not given).
* D-Xylose is linked to the complex of xylG + xylF (relation type not given).
* AI-2/D-Ribose/D-Xylose is linked to the complex of I9H09_14730 [rbsC] + I9H09_14740 [rbsB] (relation type not given).
* sn-Glycerol 3-phosphate is linked to ugpC (relation type not given).
* myo-Inositol is linked to the complex of I9H09_10395 [inositol transport system permease protein] + I9H09_10385 [inositol transport system substrate-binding protein] (relation type not given).

[Genes]
* modC (I9H09_12250): molybdate transport system ATP-binding protein [K02017; EC 7.3.2.5]
* modB (I9H09_12255): molybdate transport system permease protein [K02018]
* modA (I9H09_12260): molybdate ABC transporter substrate-binding protein [K02020]
* pstA (I9H09_00660): phosphate transport system permease protein [K02038]
* pstA (I9H09_11185): phosphate transport system permease protein [K02038]
* I9H09_13210: phosphate ABC transporter substrate-binding/OmpA family protein [K02040]
* phnE (I9H09_02485): phosphonate ABC transporter, permease protein PhnE [K02042]
* phnE (I9H09_14390): phosphonate ABC transporter, permease protein PhnE [K02042]
* cysT (I9H09_01610): sulfate/thiosulfate transport system permease protein [K02046]
* cysW (I9H09_01615): sulfate/thiosulfate transport system permease protein [K02047]
* mlaE (I9H09_19480): phospholipid/cholesterol/gamma-HCH transport system permease protein [K02066]
* mlaD (I9H09_19475): phospholipid/cholesterol/gamma-HCH transport system substrate-binding protein [K02067]
* I9H09_01830: MetQ/NlpA family ABC transporter substrate-binding protein [K02073]
* ccmA (I9H09_09765): heme exporter protein A [K02193; EC 7.6.2.5]
* ccmB (I9H09_09770): heme exporter protein B [K02194]
* ccmD (I9H09_09780): heme exporter protein D [K02196]
* tcyJ (I9H09_22490): L-cystine transport system substrate-binding protein [K02424]
* ugpC (I9H09_03535): sn-glycerol 3-phosphate transport system ATP-binding protein [K05816; EC 7.6.2.10]
* I9H09_20190: glycine betaine ABC transporter substrate-binding protein [K05845]
* rbsD (I9H09_14715): D-ribose pyranase [K06726; EC 5.4.99.62]
* lptB (I9H09_19510): lipopolysaccharide export system ATP-binding protein [K06861; EC 7.5.2.5]
* lptF (I9H09_05220): lipopolysaccharide export system permease protein [K07091]
* I9H09_04025: BMP family ABC transporter substrate-binding protein [K07335]
* lolD (I9H09_16120): lipoprotein-releasing system ATP-binding protein [K09810; EC 7.6.2.-]
* ftsX (I9H09_23205): cell division transport system permease protein [K09811]
* ftsE (I9H09_23210): cell division transport system ATP-binding protein [K09812]
* znuA (I9H09_01790): zinc ABC transporter substrate-binding protein ZnuA [K09815]
* I9H09_05140: amino acid ABC transporter permease [K09970]
* I9H09_18305: glutamate/aspartate ABC transporter substrate-binding protein [K10001]
* I9H09_18310: amino acid ABC transporter permease [K10003]
* tcyL (I9H09_22495): L-cystine transport system permease protein [K10009]
* yecC (I9H09_22500): L-cystine transport system ATP-binding protein [K10010; EC 7.4.2.1]
* I9H09_18010: ATP-binding cassette domain-containing protein [K10017; EC 7.4.2.1]
* I9H09_08045: ABC transporter permease [K10023]
* ugpC (I9H09_13405): multiple sugar transport system ATP-binding protein [K10111; EC 7.5.2.-]
* I9H09_00285: sugar ABC transporter permease [K10237]
* I9H09_00280: carbohydrate ABC transporter permease [K10238]
* I9H09_14740: sugar ABC transporter substrate-binding protein [K10439]
* I9H09_14730: ABC transporter permease [K10440]
* araH (I9H09_13760): L-arabinose transport system permease protein [K10538]
* araG (I9H09_13765): L-arabinose transport system ATP-binding protein [K10539; EC 7.5.2.12]
* xylF (I9H09_12110): D-xylose transport system substrate-binding protein [K10543]
* xylG (I9H09_12105): D-xylose transport system ATP-binding protein [K10545; EC 7.5.2.10]
* potA (I9H09_23905): putrescine transport system ATP-binding protein [K11076; EC 7.6.2.16]
* msbA (I9H09_21560): ATP-binding cassette, subfamily B, bacterial MsbA [K11085; EC 7.5.2.6]
* lptG (I9H09_05225): lipopolysaccharide export system permease protein [K11720]
* urtA (I9H09_21035): urea transport system substrate-binding protein [K11959]
* urtB (I9H09_21040): urea transport system permease protein [K11960]
* urtC (I9H09_21045): urea transport system permease protein [K11961]
* urtD (I9H09_21050): urea transport system ATP-binding protein [K11962]
* urtE (I9H09_21055): urea transport system ATP-binding protein [K11963]
* I9H09_00125: ABC transporter substrate-binding protein [K12368]
* I9H09_20110: ABC transporter substrate-binding protein [K12368]
* I9H09_20115: ABC transporter substrate-binding protein [K12368]
* I9H09_20135: ABC transporter permease subunit [K12369]
* I9H09_20140: ABC transporter permease subunit [K12370]
* I9H09_20150: ABC transporter ATP-binding protein [K12372]
* I9H09_10930: type I secretion system permease/ATPase [K12536]
* yejB (I9H09_01325): microcin C ABC transporter permease YejB [K13894]
* I9H09_09340: microcin C ABC transporter permease YejB [K13894]
* I9H09_12020: microcin C ABC transporter permease YejB [K13894]
* I9H09_10385: sugar ABC transporter substrate-binding protein [K17213]
* I9H09_10395: ABC transporter permease [K17214]
* I9H09_05305: carbohydrate ABC transporter substrate-binding protein [K17315]
* I9H09_05315: carbohydrate ABC transporter permease [K17317]
* fecE (I9H09_04030): ferric citrate transport system ATP-binding protein [K23184; EC 7.2.2.18]
